Organism: Erigeron canadensis
Source: MapMan bin assignment (PLAZA 5.0)

Genes assigned to this bin (2):
- ECA246G4084
- ECA238G3754

MapMan bin: Nucleotide metabolism > purines > salvage pathway > adenosine kinase
Identifier: 6.1.3.3
Parent bin: Nucleotide metabolism > purines > salvage pathway
